Pathway: ABC transporters - Plasmodium vinckei vinckei
KEGG pathway pvv02010
Organism: Plasmodium vinckei vinckei (Eukaryotes > Protists > Alveolates > Apicomplexans)
Genes are placed on KEGG's reference pathway by orthology. The organism may not use every step.
Class: Environmental Information Processing > Membrane transport

The ATP-binding cassette (ABC) transporters form one of the largest known protein families, and are widespread in bacteria, archaea, and eukaryotes. They couple ATP hydrolysis to active transport of a wide variety of substrates such as ions, sugars, lipids, sterols, peptides, proteins, and drugs. The structure of a prokaryotic ABC transporter usually consists of three components; typically two integral membrane proteins each having six transmembrane segments, two peripheral proteins that bind and hydrolyze ATP, and a periplasmic (or lipoprotein) substrate-binding protein. Many of the genes for the three components form operons as in fact observed in many bacterial and archaeal genomes. On the other hand, in a typical eukaryotic ABC transporter, the membrane spanning protein and the ATP-binding protein are fused, forming a multi-domain protein with the membrane-spanning domain (MSD) and the nucleotide-binding domain (NBD).

## Genes
* PVVCY_0600860: ABC transporter B family member 7, putative [K05657]
* PVVCY_1203850: ABC transporter B family member 1, putative multidrug resistance protein 1, putative [K05658; EC 7.6.2.2]
